# Fatty acid degradation - Subtercola endophyticus
KEGG pathway suba00071
Organism: Subtercola endophyticus (Prokaryotes > Bacteria > Actinomycetota > Subtercola)
Projected from a reference pathway through KEGG orthologs, so not all of it need apply to this organism.
Class: Metabolism > Lipid metabolism

beta-Oxidation (module M00087, partly present):
1. Palmitoyl-CoA => trans-Hexadec-2-enoyl-CoA. Palmitoyl-CoA + FAD <=> trans-Hexadec-2-enoyl-CoA + FADH2 (R01279, EC 1.3.3.6, 1.3.8.7). Catalysed by acyl-CoA oxidase: LQ955_18595; acyl-CoA dehydrogenase: LQ955_14115.
2. trans-Hexadec-2-enoyl-CoA <=> (S)-3-Hydroxyhexadecanoyl-CoA. (S)-3-Hydroxyhexadecanoyl-CoA <=> trans-Hexadec-2-enoyl-CoA + H2O (R04738, EC 4.2.1.17). Catalysed by enoyl-CoA hydratase: LQ955_14030.
3. (S)-3-Hydroxyhexadecanoyl-CoA <=> 3-Oxopalmitoyl-CoA. Reaction R04737. No gene is listed for this step.
4. 3-Oxopalmitoyl-CoA <=> Tetradecanoyl-CoA + Acetyl-CoA. Tetradecanoyl-CoA + Acetyl-CoA <=> CoA + 3-Oxopalmitoyl-CoA (R03991, EC 2.3.1.16). Catalysed by acetyl-CoA acyltransferase: LQ955_05620, LQ955_14125.
5. Tetradecanoyl-CoA => trans-Tetradec-2-enoyl-CoA. Tetradecanoyl-CoA + FAD <=> trans-Tetradec-2-enoyl-CoA + FADH2 (R03990, EC 1.3.3.6, 1.3.8.7). Catalysed by acyl-CoA oxidase: LQ955_18595; acyl-CoA dehydrogenase: LQ955_14115.
6. trans-Tetradec-2-enoyl-CoA <=> (S)-3-Hydroxytetradecanoyl-CoA. (S)-3-Hydroxytetradecanoyl-CoA <=> trans-Tetradec-2-enoyl-CoA + H2O (R04740, EC 4.2.1.17). Catalysed by enoyl-CoA hydratase: LQ955_14030.
7. (S)-3-Hydroxytetradecanoyl-CoA <=> 3-Oxotetradecanoyl-CoA. Reaction R04739. No gene is listed for this step.
8. 3-Oxotetradecanoyl-CoA <=> Lauroyl-CoA + Acetyl-CoA. Lauroyl-CoA + Acetyl-CoA <=> CoA + 3-Oxotetradecanoyl-CoA (R03858, EC 2.3.1.16). Catalysed by acetyl-CoA acyltransferase: LQ955_05620, LQ955_14125.
9. Lauroyl-CoA => 2-trans-Dodecenoyl-CoA. Lauroyl-CoA + FAD <=> 2-trans-Dodecenoyl-CoA + FADH2 (R03857, EC 1.3.3.6, 1.3.8.7). Catalysed by acyl-CoA oxidase: LQ955_18595; acyl-CoA dehydrogenase: LQ955_14115.
10. 2-trans-Dodecenoyl-CoA <=> (S)-3-Hydroxydodecanoyl-CoA. (S)-3-Hydroxydodecanoyl-CoA <=> 2-trans-Dodecenoyl-CoA + H2O (R04170, EC 4.2.1.17). Catalysed by enoyl-CoA hydratase: LQ955_14030.
11. (S)-3-Hydroxydodecanoyl-CoA <=> 3-Oxododecanoyl-CoA. Reaction R04741. No gene is listed for this step.
12. 3-Oxododecanoyl-CoA <=> Decanoyl-CoA + Acetyl-CoA. Decanoyl-CoA + Acetyl-CoA <=> CoA + 3-Oxododecanoyl-CoA (R04742, EC 2.3.1.16). Catalysed by acetyl-CoA acyltransferase: LQ955_05620, LQ955_14125.
13. Decanoyl-CoA => trans-Dec-2-enoyl-CoA. Decanoyl-CoA + FAD <=> trans-Dec-2-enoyl-CoA + FADH2 (R04754, EC 1.3.3.6, 1.3.8.7). Catalysed by acyl-CoA oxidase: LQ955_18595; acyl-CoA dehydrogenase: LQ955_14115.
14. trans-Dec-2-enoyl-CoA <=> (S)-Hydroxydecanoyl-CoA. (S)-Hydroxydecanoyl-CoA <=> trans-Dec-2-enoyl-CoA + H2O (R04744, EC 4.2.1.17). Catalysed by enoyl-CoA hydratase: LQ955_14030.
15. (S)-Hydroxydecanoyl-CoA <=> 3-Oxodecanoyl-CoA. Reaction R04743. No gene is listed for this step.
16. 3-Oxodecanoyl-CoA <=> Octanoyl-CoA + Acetyl-CoA. Octanoyl-CoA + Acetyl-CoA <=> CoA + 3-Oxodecanoyl-CoA (R03778, EC 2.3.1.16). Catalysed by acetyl-CoA acyltransferase: LQ955_05620, LQ955_14125.
17. Octanoyl-CoA => trans-Oct-2-enoyl-CoA. Octanoyl-CoA + FAD <=> trans-Oct-2-enoyl-CoA + FADH2 (R03777, EC 1.3.3.6, 1.3.8.7). Catalysed by acyl-CoA oxidase: LQ955_18595; acyl-CoA dehydrogenase: LQ955_14115.
18. trans-Oct-2-enoyl-CoA <=> (S)-3-Hydroxyoctanoyl-CoA. (S)-3-Hydroxyoctanoyl-CoA <=> trans-Oct-2-enoyl-CoA + H2O (R04746, EC 4.2.1.17). Catalysed by enoyl-CoA hydratase: LQ955_14030.
19. (S)-3-Hydroxyoctanoyl-CoA <=> 3-Oxooctanoyl-CoA. Reaction R04745. No gene is listed for this step.
20. 3-Oxooctanoyl-CoA <=> Hexanoyl-CoA + Acetyl-CoA. Hexanoyl-CoA + Acetyl-CoA <=> CoA + 3-Oxooctanoyl-CoA (R04747, EC 2.3.1.16). Catalysed by acetyl-CoA acyltransferase: LQ955_05620, LQ955_14125.
21. Hexanoyl-CoA => trans-Hex-2-enoyl-CoA. Hexanoyl-CoA + FAD <=> trans-Hex-2-enoyl-CoA + FADH2 (R04751, EC 1.3.3.6, 1.3.8.7). Catalysed by acyl-CoA oxidase: LQ955_18595; acyl-CoA dehydrogenase: LQ955_14115.
22. trans-Hex-2-enoyl-CoA <=> (S)-Hydroxyhexanoyl-CoA. (S)-Hydroxyhexanoyl-CoA <=> trans-Hex-2-enoyl-CoA + H2O (R04749, EC 4.2.1.17). Catalysed by enoyl-CoA hydratase: LQ955_14030.
23. (S)-Hydroxyhexanoyl-CoA <=> 3-Oxohexanoyl-CoA. Reaction R04748. No gene is listed for this step.
24. 3-Oxohexanoyl-CoA <=> Butanoyl-CoA + Acetyl-CoA. Acetyl-CoA + Butanoyl-CoA <=> CoA + 3-Oxohexanoyl-CoA (R01177, EC 2.3.1.16, 2.3.1.9). Catalysed by acetyl-CoA C-acetyltransferase: LQ955_10670, LQ955_14055, LQ955_14945, LQ955_15065, LQ955_14125; acetyl-CoA acyltransferase: LQ955_05620, LQ955_14125.
25. Butanoyl-CoA => Crotonoyl-CoA. Butanoyl-CoA + FAD <=> FADH2 + Crotonoyl-CoA (R01175, EC 1.3.3.6, 1.3.8.7). Catalysed by acyl-CoA oxidase: LQ955_18595; acyl-CoA dehydrogenase: LQ955_14115.
26. Crotonoyl-CoA <=> (S)-3-Hydroxybutanoyl-CoA. (S)-3-Hydroxybutanoyl-CoA <=> Crotonoyl-CoA + H2O (R03026, EC 4.2.1.17). Catalysed by enoyl-CoA hydratase: LQ955_14030.
27. (S)-3-Hydroxybutanoyl-CoA <=> Acetoacetyl-CoA. Reaction R01975. No gene is listed for this step.
28. Acetoacetyl-CoA <=> Acetyl-CoA. 2 Acetyl-CoA <=> CoA + Acetoacetyl-CoA (R00238, EC 2.3.1.16, 2.3.1.9). Catalysed by acetyl-CoA C-acetyltransferase: LQ955_10670, LQ955_14055, LQ955_14945, LQ955_15065, LQ955_14125; acetyl-CoA acyltransferase: LQ955_05620, LQ955_14125.

Further reactions:
* Hexadecanoic acid <=> Palmitoyl-CoA. ATP + Hexadecanoic acid + CoA <=> AMP + Palmitoyl-CoA + Diphosphate (R01280, EC 6.2.1.3). Catalysed by long-chain-fatty-acid---CoA ligase: LQ955_02845, LQ955_05665, LQ955_07040, LQ955_14155, LQ955_17385.
* Glutaryl-CoA => Crotonoyl-CoA. Glutaryl-CoA + FAD <=> FADH2 + Crotonoyl-CoA + CO2 (R02487, EC 1.3.8.6). Catalysed by glutaryl-CoA dehydrogenase: LQ955_10665, LQ955_11810, LQ955_19980.
* Primary alcohol <=> Aldehyde. Primary alcohol + NAD+ <=> Aldehyde + NADH + H+ (R00623, EC 1.1.1.1). Catalysed by S-(hydroxymethyl)glutathione dehydrogenase / alcohol dehydrogenase: LQ955_14205; alcohol dehydrogenase, propanol-preferring: LQ955_05360, LQ955_07835.
* Aldehyde <=> Fatty acid. Aldehyde + NAD+ + H2O <=> Fatty acid + NADH + H+ (R00631, EC 1.2.1.3). Catalysed by aldehyde dehydrogenase (NAD+): LQ955_04825, LQ955_04965, LQ955_13970, LQ955_13975, LQ955_17050, LQ955_17470.
* Oxidized rubredoxin => Reduced rubredoxin. 2 Reduced rubredoxin + NAD+ + H+ <=> 2 Oxidized rubredoxin + NADH (R02000, EC 1.18.1.3). Catalysed by 3-phenylpropionate/trans-cinnamate dioxygenase ferredoxin reductase component: LQ955_00105.

Modules complete in this genome:
* beta-Oxidation, acyl-CoA synthesis (M00086)
